AMP biosynthesis via de novo pathway in Vibrio quintilis

Class: Purine metabolism. Proteins placed by automatic annotation (unreviewed entries).

Sub-pathway: AMP from IMP
Step 1 of 2: adenylosuccinate synthase (EC 6.3.4.4). Genes: purA (VQ7734_00519, A0A1M7YQ87)
  IMP + L-aspartate + GTP = N(6)-(1,2-dicarboxyethyl)-AMP + GDP + phosphate + 2 H(+) [RHEA:15753]
Step 2 of 2: adenylosuccinate lyase (EC 4.3.2.2). Genes: purB (VQ7734_04312, A0A1M7Z166)
  (2S)-2-[5-amino-1-(5-phospho-beta-D-ribosyl)imidazole-4-carboxamido]succinate = 5-amino-1-(5-phospho-beta-D-ribosyl)imidazole-4-carboxamide + fumarate [RHEA:23920]
  N(6)-(1,2-dicarboxyethyl)-AMP = fumarate + AMP [RHEA:16853]
